One subsystem of EMBL GEMs Flaviramulus basaltis DSM 18180, a genome-scale metabolic model of Flaviramulus basaltis DSM 18180: 42 reactions and 20 genes.
The model file names no subsystems; reactions are grouped by the subsystem or pathway that their identifiers have in BiGG, VMH, KEGG or MetaCyc, so a group may be only a fragment of its pathway.

reaction | equation | compartment | EC | gene rule | PMID
Acetyl-CoA C-acyltransferase (decanoyl-CoA) (r) | 3-Oxododecanoyl-CoA + CoA → Acetyl-CoA + Decanoyl-CoA (n-C10:0CoA) | cytosol | 2.3.1.9 | WP_072401900.1 | -
Acetyl-CoA C-acetyltransferase | 2 Acetyl-CoA ⇌ Acetoacetyl-CoA + CoA | cytosol | 2.3.1.9 | WP_072401900.1 or WP_072403283.1 | -
3-hydroxyacyl-CoA dehydrogenase (acetoacetyl-CoA) | Acetoacetyl-CoA + H+ + NADH ⇌ (S)-3-Hydroxybutanoyl-CoA + NAD+ | cytosol | 1.1.1.35 | WP_072403422.1 | -
3-hydroxyacyl-CoA dehydratase (3-hydroxybutanoyl-CoA) | (S)-3-Hydroxybutanoyl-CoA ⇌ Crotonoyl-CoA + H2O | cytosol | 4.2.1.55 | WP_072400310.1 | -
Acyl-CoA dehydrogenase (butanoyl-CoA) | Butanoyl-CoA + FAD ⇌ Crotonoyl-CoA + FADH2 | cytosol | 1.3.99.3 | WP_072399720.1 or WP_072401166.1 | -
Acetyl-CoA C-acyltransferase (butanoyl-CoA) (r) | Acetyl-CoA + Butanoyl-CoA ⇌ 3-Oxohexanoyl-CoA + CoA | cytosol | 2.3.1.9 | WP_072401900.1 | -
3-hydroxyacyl-CoA dehydrogenase (3-oxohexanoyl-CoA) | 3-Oxohexanoyl-CoA + H+ + NADH ⇌ (S)-3-Hydroxyhexanoyl-CoA + NAD+ | cytosol | 1.1.1.35 | WP_072401898.1 or WP_072403422.1 | -
3-hydroxyacyl-CoA dehydratase (3-hydroxyhexanoyl-CoA) | (S)-3-Hydroxyhexanoyl-CoA ⇌ H2O + Trans-Hex-2-enoyl-CoA | cytosol | 4.2.1.74 | WP_072400310.1 | -
Acyl-CoA dehydrogenase (hexanoyl-CoA) | FAD + Hexanoyl-CoA (n-C6:0CoA) ⇌ FADH2 + Trans-Hex-2-enoyl-CoA | cytosol | 1.3.99.3 | WP_072399720.1 or WP_072401166.1 | -
Acetyl-CoA C-acyltransferase (hexanoyl-CoA) (r) | Acetyl-CoA + Hexanoyl-CoA (n-C6:0CoA) ⇌ 3-Oxooctanoyl-CoA + CoA | cytosol | 2.3.1.9 | WP_072401900.1 | -
3-hydroxyacyl-CoA dehydrogenase (3-oxooctanoyl-CoA) | 3-Oxooctanoyl-CoA + H+ + NADH ⇌ (S)-3-Hydroxyoctanoyl-CoA + NAD+ | cytosol | 1.1.1.35 | WP_072401898.1 or WP_072403422.1 | -
3-hydroxyacyl-CoA dehydratase (3-hydroxyoctanoyl-CoA) | (S)-3-Hydroxyoctanoyl-CoA ⇌ H2O + Trans-Oct-2-enoyl-CoA | cytosol | 4.2.1.74 | WP_072400310.1 | -
Acyl-CoA dehydrogenase (octanoyl-CoA) | FAD + Octanoyl-CoA (n-C8:0CoA) ⇌ FADH2 + Trans-Oct-2-enoyl-CoA | cytosol | 1.3.99.3 | WP_072399720.1 | -
Acetyl-CoA C-acyltransferase (octanoyl-CoA) (r) | Acetyl-CoA + Octanoyl-CoA (n-C8:0CoA) ⇌ 3-Oxodecanoyl-CoA + CoA | cytosol | 2.3.1.9 | WP_072401900.1 | -
3-hydroxyacyl-CoA dehydrogenase (3-oxodecanoyl-CoA) | 3-Oxodecanoyl-CoA + H+ + NADH ⇌ (S)-3-Hydroxydecanoyl-CoA + NAD+ | cytosol | 1.1.1.35 | WP_072401898.1 or WP_072403422.1 | -
3-hydroxyacyl-CoA dehydratase (3-hydroxydecanoyl-CoA) | (S)-3-Hydroxydecanoyl-CoA ⇌ Trans-Dec-2-enoyl-CoA + H2O | cytosol | 4.2.1.74 | WP_072400310.1 | -
Acyl-CoA dehydrogenase (decanoyl-CoA) | Decanoyl-CoA (n-C10:0CoA) + FAD ⇌ Trans-Dec-2-enoyl-CoA + FADH2 | cytosol | 1.3.99.3 | WP_072399720.1 | -
Acetyl-CoA C-acyltransferase (dodecanoyl-CoA) (r) | Acetyl-CoA + Dodecanoyl-CoA (n-C12:0CoA) ⇌ 3-Oxotetradecanoyl-CoA + CoA | cytosol | 2.3.1.9 | WP_072401900.1 | -
3-hydroxyacyl-CoA dehydrogenase (3-oxotetradecanoyl-CoA) | 3-Oxotetradecanoyl-CoA + H+ + NADH ⇌ (S)-3-Hydroxytetradecanoyl-CoA + NAD+ | cytosol | 1.1.1.35 | WP_072401898.1 or WP_072403422.1 | -
3-hydroxyacyl-CoA dehydratase (3-hydroxytetradecanoyl-CoA) | (S)-3-Hydroxytetradecanoyl-CoA ⇌ H2O + Trans-Tetradec-2-enoyl-CoA | cytosol | 4.2.1.74 | WP_072400310.1 | -
Acyl-CoA dehydrogenase (tetradecanoyl-CoA) | FAD + Tetradecanoyl-CoA (n-C14:0CoA) ⇌ FADH2 + Trans-Tetradec-2-enoyl-CoA | cytosol | 1.3.99.3 | WP_072399720.1 | -
3-cis-2-trans-enoyl-CoA isomerase | Tetradecenoyl-CoA (n-C14:1CoA) ⇌ Trans-Tetradec-2-enoyl-CoA | cytosol | 5.3.3.8 | WP_072400310.1 | -
Acetyl-CoA C-acyltransferase (tetradecanoyl-CoA) (r) | Acetyl-CoA + Tetradecanoyl-CoA (n-C14:0CoA) ⇌ 3-Oxohexadecanoyl-CoA + CoA | cytosol | 2.3.1.9 | WP_072401900.1 | -
3-hydroxyacyl-CoA dehydrogenase (3-oxohexadecanoyl-CoA) | 3-Oxohexadecanoyl-CoA + H+ + NADH ⇌ (S)-3-Hydroxyhexadecanoyl-CoA + NAD+ | cytosol | 1.1.1.35 | WP_072401898.1 or WP_072403422.1 | -
3-hydroxyacyl-CoA dehydratase (3-hydroxyhexadecanoyl-CoA) | (S)-3-Hydroxyhexadecanoyl-CoA ⇌ H2O + Trans-Hexadec-2-enoyl-CoA | cytosol | 4.2.1.74 | WP_072400310.1 | -
Acyl-CoA dehydrogenase (hexadecanoyl-CoA) | FAD + Palmitoyl-CoA (n-C16:0CoA) ⇌ FADH2 + Trans-Hexadec-2-enoyl-CoA | cytosol | 1.3.99.3 | WP_072399720.1 | -
3-cis-2-trans-enoyl-CoA isomerase | Hexadecenoyl-CoA (n-C16:1CoA) ⇌ Trans-Hexadec-2-enoyl-CoA | cytosol | 5.3.3.8 | WP_072400310.1 | -
Acetyl-CoA acyltransferase (hexadecanoyl-CoA), (r) | 3-Oxooctadecanoyl-CoA + CoA ⇌ Acetyl-CoA + Palmitoyl-CoA (n-C16:0CoA) | cytosol | - | - | -
Acetyl-CoA carboxylase | Acetyl-CoA + ATP + Bicarbonate → ADP + H+ + Malonyl-CoA + Phosphate | cytosol | 6.4.1.2 | WP_072400478.1 and WP_072400479.1 and WP_072402902.1 and WP_072403710.1 | -
Malonyl-CoA-ACP transacylase | Acyl carrier protein + Malonyl-CoA ⇌ CoA + Malonyl-[acyl-carrier protein] | cytosol | 2.3.1.86 | WP_072400798.1 | -
Beta-ketoacyl-ACP synthase | Acetyl-ACP + H+ + Malonyl-[acyl-carrier protein] → Acyl carrier protein + Acetoacetyl-ACP + CO2 | cytosol | 2.3.1.86 | WP_072400254.1 or WP_072400477.1 or WP_072400542.1 or (WP_072399662.1 and WP_072400542.1) | -
Acetyl-CoA ACP transacylase | Acyl carrier protein + Acetyl-CoA ⇌ Acetyl-ACP + CoA | cytosol | 2.3.1.86 | WP_072399662.1 or WP_072400254.1 or WP_072400477.1 or WP_072400542.1 or WP_072402985.1 or (WP_007647141.1 and WP_072402985.1) | -
Beta-ketoacyl-ACP synthase (2) | Acetyl-CoA + H+ + Malonyl-[acyl-carrier protein] → Acetoacetyl-ACP + CO2 + CoA | cytosol | 2.3.1.180 | WP_072400477.1 or WP_072400542.1 or WP_072402985.1 or (WP_072399662.1 and WP_072400542.1) | -
3-hydroxy-myristoyl-ACP synthesis | Dodecanoyl-ACP (n-C12:0ACP) + 2 H+ + Malonyl-[acyl-carrier protein] + NADPH → (R)-3-Hydroxytetradecanoyl-[acyl-carrier protein] + Acyl carrier protein + CO2 + NADP+ | cytosol | - | (WP_072400542.1 and WP_072401197.1) or (WP_072399637.1 and WP_072399662.1 and WP_072400542.1) or (WP_072399662.1 and WP_072400542.1 and WP_072401197.1) | -
Malonyl-ACP decarboxylase | H+ + Malonyl-[acyl-carrier protein] → Acetyl-ACP + CO2 | cytosol | 4.1.1.87 | WP_072400477.1 or WP_072400542.1 | -
Acyl-CoA dehydrogenase (dodecanoyl-CoA) | Dodecanoyl-CoA (n-C12:0CoA) + FAD → Trans-Dodec-2-enoyl-CoA + FADH2 | cytosol | 1.3.99.3 | WP_072399720.1 | -
3-hydroxyacyl-CoA dehydratase (3-hydroxydodecanoyl-CoA) | (S)-3-Hydroxydodecanoyl-CoA ⇌ Trans-Dodec-2-enoyl-CoA + H2O | cytosol | 4.2.1.74 | WP_072400310.1 | -
Acyl-CoA dehydrogenase (octadecanoyl-CoA) | FAD + Stearoyl-CoA (n-C18:0CoA) ⇌ FADH2 + Trans-Octadec-2-enoyl-CoA | cytosol | - | WP_072399720.1 | -
3-cis-2-trans-enoyl-CoA isomerase | Octadecenoyl-CoA (n-C18:1CoA) ⇌ Trans-Octadec-2-enoyl-CoA | cytosol | 5.3.3.8 | WP_072400310.1 | -
3-hydroxyacyl-CoA dehydratase (3-hydroxyoctadecanoyl-CoA) | (S)-3-Hydroxyoctadecanoyl-CoA ⇌ H2O + Trans-Octadec-2-enoyl-CoA | cytosol | 4.2.1.134 | WP_072400310.1 | -
3-hydroxyacyl-CoA dehydrogenase (3-oxododecanoyl-CoA) | 3-Oxododecanoyl-CoA + H+ + NADH ⇌ (S)-3-Hydroxydodecanoyl-CoA + NAD+ | cytosol | 1.1.1.35 | WP_072401898.1 or WP_072403422.1 | -
3-hydroxyacyl-CoA dehydrogenase (3-oxooctadecanoyl-CoA), peroxisomal | 3-Oxooctadecanoyl-CoA + H+ + NADH ⇌ (S)-3-Hydroxyoctadecanoyl-CoA + NAD+ | cytosol | 1.1.1.35 | WP_072403422.1 | -

Genes: WP_072401900.1, WP_072403283.1, WP_072400478.1, WP_072400479.1, WP_072402902.1, WP_072403710.1, WP_072399720.1, WP_072401166.1, WP_072399662.1, WP_072400254.1, WP_072400477.1, WP_072400542.1, WP_072402985.1, WP_007647141.1, WP_072400310.1, WP_072403422.1, WP_072401898.1, WP_072401197.1, WP_072399637.1, WP_072400798.1

Subsystem: Membrane Lipid Metabolism